One subsystem of EMBL GEMs Imhoffiella purpurea AK35, a genome-scale metabolic model of Imhoffiella purpurea AK35: 6 reactions and 4 genes.
The model file names no subsystems; reactions are grouped by the subsystem or pathway that their identifiers have in BiGG, VMH, KEGG or MetaCyc, so a group may be only a fragment of its pathway.

1. Lysine oxygenase, EC 1.13.12.2
   L-Lysine + O2 => CO2 + H+ + H2O + 5-Aminopentanamide  (cytosol)

2. APENTAMAH, EC 3.5.1.30
   H2O + 5-Aminopentanamide => 5-Aminopentanoate + Ammonia  (cytosol)
   Genes: WP_043757580.1

3. 5-aminopentanoate:2-oxoglutarate aminotransferase, EC 2.6.1.48
   2-Oxoglutarate + 5-Aminopentanoate <=> L-Glutamate + 5-Oxopentanoate  (cytosol)

4. Glutarate-semialdehyde:NAD+ oxidoreductase, EC 1.2.1.20
   H2O + NAD+ + 5-Oxopentanoate => 2 H+ + NADH + Glutarate  (cytosol)
   Genes: WP_043750695.1 or WP_043752594.1

5. Glutaryl-CoA synthetase, EC 6.2.1.6
   ATP + CoA + Glutarate => ADP + Phosphate + Glutaryl-CoA  (cytosol)
   Genes: WP_043753114.1

6. Glutaryl-CoA dehydrogenase (citosol), EC 1.3.99.7
   FAD + H+ + Glutaryl-CoA => Crotonoyl-CoA + CO2 + FADH2  (cytosol)

Subsystem: Lysine metabolism